# Taurine and hypotaurine metabolism - Brevundimonas diminuta
KEGG pathway bdm00430
Organism: Brevundimonas diminuta (Prokaryotes > Bacteria > Alphaproteobacteria > Brevundimonas)
Genes are placed on KEGG's reference pathway by orthology. The organism may not use every step.
Class: Metabolism > Metabolism of other amino acids

Reactions
* Acetyl phosphate <=> Acetate. ATP + Acetate <=> ADP + Acetyl phosphate (R00315, EC 2.7.2.1). Catalysed by acetate kinase: EQG53_12055.
* L-Glutamate => 2-Oxoglutarate. L-Glutamate + NAD+ + H2O <=> 2-Oxoglutarate + Ammonia + NADH + H+ (R00243, EC 1.4.1.2). Catalysed by glutamate dehydrogenase: EQG53_03950.
* Taurine => 5-L-Glutamyl-taurine. (5-L-Glutamyl)-peptide + Taurine <=> Peptide + 5-L-Glutamyl-taurine (R01687, EC 2.3.2.2). Catalysed by gamma-glutamyltranspeptidase / glutathione hydrolase: EQG53_06030, EQG53_16215, ggt (EQG53_15585).
* L-Alanine <=> Pyruvate. L-Alanine + NAD+ + H2O <=> Pyruvate + Ammonia + NADH + H+ (R00396, EC 1.4.1.1). Catalysed by alanine dehydrogenase: ald (EQG53_05175).
